# Mucin type O-glycan biosynthesis - Mus pahari (shrew mouse)
KEGG pathway mpah00512
Organism: Mus pahari (shrew mouse) (Eukaryotes > Animals > Mammals > Rodents)
Genes are placed on KEGG's reference pathway by orthology. The organism may not use every step.
Class: Metabolism > Glycan biosynthesis and metabolism

O-glycan biosynthesis, mucin type core (module M00056, complete in this genome)
(1) [Protein]-L-serine + UDP-N-acetyl-D-galactosamine => Tn antigen. UDP-N-acetyl-D-galactosamine + [Protein]-L-serine <=> UDP + Tn antigen (R05907, EC 2.4.1.41). Catalysed by polypeptide N-acetylgalactosaminyltransferase: Galnt18 (110318452), Galnt15 (110325661), Galnt16 (110324173), Galnt1 (110333148), Galnt6 (110334882), Galntl6 (110336265), Galnt9 (110312748), Galnt11 (110315982), Galnt3 (110318505), Galnt13 (110317624), Galnt5 (110319005), Galntl5 (110317026), Galnt12 (110323422), Galnt7 (110336310), Galnt10 (110331328), Galnt17 (110339070), Galnt14 (110335558), 110326719, Galnt2 (110337314).
(2) Tn antigen => Thomsen-Friedenreich antigen. UDP-D-galactose + Tn antigen <=> UDP + Thomsen-Friedenreich antigen (R05908, EC 2.4.1.122). Catalysed by glycoprotein-N-acetylgalactosamine 3-beta-galactosyltransferase: C1galt1 (110316313); C1GALT1-specific chaperone 1: C1galt1c1 (110313761), 110331014.
(3) Thomsen-Friedenreich antigen => (Gal)1 (GalNAc)1 (GlcNAc)1 (Ser/Thr)1. UDP-N-acetyl-D-glucosamine + Thomsen-Friedenreich antigen <=> UDP + G00025 (R05912, EC 2.4.1.102). Catalysed by beta-1,3-galactosyl-O-glycosyl-glycoprotein beta-1,6-N-acetylglucosaminyltransferase: Gcnt1 (110334399); N-acetylglucosaminyltransferase 3, mucin type: Gcnt3 (110328627); beta-1,6-N-acetylglucosaminyltransferase 4: Gcnt4 (110329292).
(4) From the product of step 1: Tn antigen => (GalNAc)1 (GlcNAc)1 (Ser/Thr)1. UDP-N-acetyl-D-glucosamine + Tn antigen <=> UDP + G00028 (R05909, EC 2.4.1.147). Catalysed by acetylgalactosaminyl-O-glycosyl-glycoprotein beta-1,3-N-acetylglucosaminyltransferase: B3gnt6 (110338661).
(5) (GalNAc)1 (GlcNAc)1 (Ser/Thr)1 => (GalNAc)1 (GlcNAc)2 (Ser/Thr)1. UDP-N-acetyl-D-glucosamine + G00028 <=> UDP + G00029 (R05915, EC 2.4.1.148). Catalysed by N-acetylglucosaminyltransferase 3, mucin type: Gcnt3.
(6) From the product of step 1: Tn antigen => (GalNAc)1 (GlcNAc)1 (Ser/Thr)1. UDP-N-acetyl-D-glucosamine + Tn antigen <=> UDP + G00031 (R05910, EC 2.4.1.102). Catalysed by beta-1,3-galactosyl-O-glycosyl-glycoprotein beta-1,6-N-acetylglucosaminyltransferase: Gcnt1.

Further reactions
Tn antigen => Sialyl-Tn antigen. CMP-N-acetylneuraminate + Tn antigen <=> CMP + Sialyl-Tn antigen (R05911, EC 2.4.3.3). Catalysed by alpha-N-acetylgalactosaminide alpha-2,6-sialyltransferase (sialyltransferase 7A): 110331893, 110332478.
Thomsen-Friedenreich antigen => Sialyl T antigen. CMP-N-acetylneuraminate + Thomsen-Friedenreich antigen <=> CMP + Sialyl T antigen (R05913, EC 2.4.3.4). Catalysed by beta-galactoside alpha-2,3-sialyltransferase (sialyltransferase 4A): St3gal1 (110334937); beta-galactoside alpha-2,3-sialyltransferase (sialyltransferase 4B): St3gal2 (110337301).
Sialyl T antigen => (Gal)1 (GalNAc)1 (Neu5Ac)2 (Ser/Thr)1. CMP-N-acetylneuraminate + Sialyl T antigen <=> CMP + G00027 (R05914, EC 2.4.3.3, 2.4.3.7). Catalysed by N-acetylgalactosaminide alpha-2,6-sialyltransferase (sialyltransferase 7C): St6galnac3 (110320284); N-acetylgalactosaminide alpha-2,6-sialyltransferase (sialyltransferase 7D): St6galnac4 (110318527); alpha-N-acetylgalactosaminide alpha-2,6-sialyltransferase (sialyltransferase 7A): 110331893, 110332478; alpha-N-acetylgalactosaminide alpha-2,6-sialyltransferase (sialyltransferase 7B): St6galnac2 (110332431).
Thomsen-Friedenreich antigen => (Gal)1 (GalNAc)1 (Neu5Ac)1 (Ser/Thr)1. CMP-N-acetylneuraminate + Thomsen-Friedenreich antigen <=> CMP + G10794 (R12704, EC 2.4.3.3). Catalysed by alpha-N-acetylgalactosaminide alpha-2,6-sialyltransferase (sialyltransferase 7A): 110331893, 110332478; alpha-N-acetylgalactosaminide alpha-2,6-sialyltransferase (sialyltransferase 7B): St6galnac2.
Thomsen-Friedenreich antigen => (Gal)1 (GalNAc)1 (GlcNAc)1 (Ser/Thr)1. UDP-N-acetyl-D-glucosamine + Thomsen-Friedenreich antigen <=> UDP + G13153 (R12705). Catalysed by beta-1,3-N-acetylglucosaminyltransferase 3: B3gnt3 (110337004).
(GalNAc)1 (GlcNAc)1 (Ser/Thr)1 => (Gal)1 (GalNAc)1 (GlcNAc)1 (Ser/Thr)1. UDP-D-galactose + G00031 <=> UDP + G00032 (R07628, EC 2.4.1.-). Catalysed by beta-1,4-galactosyltransferase 5: B4galt5 (110318407).

Modules complete in this genome
O-glycan biosynthesis, mucin type core (M00056)
